Malonyl-CoA biosynthesis in Succinivibrio dextrinosolvens DSM 3072

Class: Lipid metabolism. Proteins placed by automatic annotation (unreviewed entries).

Sub-pathway: malonyl-CoA from acetyl-CoA
Step 1 of 1: biotin carboxylase (EC 6.3.4.14). Genes: SAMN02745213_00885 (A0A1T4V6B0)
  N(6)-biotinyl-L-lysyl-[protein] + hydrogencarbonate + ATP = N(6)-carboxybiotinyl-L-lysyl-[protein] + ADP + phosphate + H(+) [RHEA:13501]
Step 1 of 1: acetyl-CoA carboxytransferase (EC 2.1.3.15). Genes: accD (SAMN02745213_00276, A0A1T4UYS0), accA (SAMN02745213_01546, A0A1T4VI58)
  N(6)-carboxybiotinyl-L-lysyl-[protein] + acetyl-CoA = N(6)-biotinyl-L-lysyl-[protein] + malonyl-CoA [RHEA:54728]
